Alkalihalophilus sp. As8PL
==========================

Carbohydrate-active enzymes of this genome, by CAZy family (locus or protein name [GenBank protein]).
Taxonomy ID: 3237103
Lineage: cellular organisms; Bacteria; Bacillati; Bacillota; Bacilli; Caryophanales; Bacillaceae; Alkalihalophilus; unclassified Alkalihalophilus
Glycoside Hydrolases (GH) in 23 proteins; GlycosylTransferases (GT) in 29 proteins; Carbohydrate Esterases (CE) in 6 proteins; Carbohydrate-Binding Modules (CBM) in 9 proteins

GH1 (1): AB3N04_09310 [XDI38488.1]
GH4 (1): AB3N04_13100 [XDI35648.1]
GH13 (6): AB3N04_08980 (TreC) [XDI38423.1]; AB3N04_06530 [XDI37968.1]; AB3N04_12740 [XDI35580.1]; AB3N04_14555 [XDI35915.1]; AB3N04_16370 [XDI36260.1]; AB3N04_11960 [XDI35432.1]
GH16+CBM4+CBM4+CBM4+CBM4 (1): AB3N04_10425 [XDI38676.1]
GH23 (1): AB3N04_16830 [XDI38876.1]
GH31 (1): AB3N04_13060 [XDI35640.1]
GH32 (1): AB3N04_12025 [XDI35445.1]
GH35 (1): AB3N04_08805 [XDI38390.1]
GH36 (1): AB3N04_08800 [XDI38389.1]
GH42 (1): AB3N04_08795 [XDI38388.1]
GH57+GT4 (1): AB3N04_03560 [XDI37406.1]
GH73 (1): AB3N04_13360 [XDI35696.1]
GH161 (1): AB3N04_09280 [XDI38482.1]
GHnc (3): AB3N04_19615 [XDI36855.1]; AB3N04_01160 [XDI35119.1]; AB3N04_03710 [XDI37430.1]
GT2 (9): AB3N04_13255 [XDI35676.1]; AB3N04_12905 [XDI35611.1]; AB3N04_17305 [XDI36419.1]; AB3N04_05010 [XDI37681.1]; AB3N04_20115 [XDI36946.1]; AB3N04_14000 [XDI35812.1]; AB3N04_13270 [XDI35679.1]; AB3N04_02945 [XDI37290.1]; AB3N04_13350 [XDI35694.1]
GT4 (5): AB3N04_13300 [XDI35684.1]; AB3N04_01965 (BshA) [XDI37103.1]; AB3N04_14885 [XDI35979.1]; AB3N04_12890 [XDI35609.1]; AB3N04_19260 [XDI36784.1]
GT5 (1): AB3N04_08020 [XDI38257.1]
GT28 (1): AB3N04_18075 (MurG) [XDI36562.1]
GT35 (1): AB3N04_08025 [XDI38797.1]
GT51 (6): AB3N04_15160 [XDI36031.1]; AB3N04_12240 [XDI35484.1]; AB3N04_01870 [XDI37084.1]; AB3N04_08175 [XDI38286.1]; AB3N04_07660 [XDI38186.1]; AB3N04_19110 [XDI36758.1]
GT119 (3): AB3N04_14950 (FtsW) [XDI35992.1]; AB3N04_14955 (RodA) [XDI35993.1]; AB3N04_18070 (SpovE) [XDI36561.1]
GT122 (1): AB3N04_12910 [XDI35612.1]
GTnc (1): AB3N04_13305 [XDI35685.1]
CE4 (5): AB3N04_05115 [XDI37701.1]; AB3N04_08250 [XDI38301.1]; AB3N04_10540 (PdaB) [XDI38685.1]; AB3N04_08605 (PdaA) [XDI38351.1]; AB3N04_18785 [XDI36696.1]
CE14 (1): AB3N04_01970 (Bshb1) [XDI37104.1]
CBM48+GH13 (1): AB3N04_14775 [XDI35958.1]
CBM50 (6): AB3N04_07590 (SafA) [XDI38173.1]; AB3N04_15840 (SpoviD) [XDI36160.1]; AB3N04_00580 [XDI35244.1]; AB3N04_16655 [XDI36314.1]; AB3N04_02370 [XDI37181.1]; AB3N04_20120 (SafA) [XDI36947.1]
CBM50+CBM50+GH18 (1): AB3N04_01280 [XDI36967.1]